Glycerophospholipid metabolism - Rhodococcus sacchari
KEGG pathway rsf00564
Organism: Rhodococcus sacchari (Prokaryotes > Bacteria > Actinomycetota > Rhodococcus)
Derived from the reference map by orthology, which does not show that the pathway is active here.
Only part of this genome's gene assignments is listed here.
Class: Metabolism > Lipid metabolism

Reactions
Phosphatidate => CDP-diacylglycerol. CTP + Phosphatidate <=> Diphosphate + CDP-diacylglycerol (R01799, EC 2.7.7.41). Catalysed by phosphatidate cytidylyltransferase: OED52_08495.
sn-Glycerol 3-phosphate <=> Glycerone phosphate. sn-Glycerol 3-phosphate + NAD+ <=> Glycerone phosphate + NADH + H+ (R00842, EC 1.1.1.94). Catalysed by glycerol-3-phosphate dehydrogenase (NAD(P)+): OED52_19615.
sn-Glycerol 3-phosphate <=> Glycerone phosphate. sn-Glycerol 3-phosphate + NADP+ <=> Glycerone phosphate + NADPH + H+ (R00844, EC 1.1.1.94). Catalysed by glycerol-3-phosphate dehydrogenase (NAD(P)+): OED52_19615.
sn-Glycerol 3-phosphate <=> Glycerone phosphate. sn-Glycerol 3-phosphate + FAD <=> Glycerone phosphate + FADH2 (R00848, EC 1.1.5.3). Catalysed by glycerol-3-phosphate dehydrogenase: glpD (OED52_14540).
CDP-diacylglycerol => Phosphatidylglycerophosphate. CDP-diacylglycerol + sn-Glycerol 3-phosphate <=> CMP + Phosphatidylglycerophosphate (R01801, EC 2.7.8.5). Catalysed by CDP-diacylglycerol---glycerol-3-phosphate 3-phosphatidyltransferase: pgsA (OED52_08785).

Modules complete in this genome
Phosphatidylethanolamine (PE) biosynthesis, PA => PS => PE (M00093)
